A KEGG organism pathway
Organism: Limnospira indica (Prokaryotes > Bacteria > Cyanobacteriota > Limnospira)
Genes are placed on KEGG's reference pathway by orthology. The organism may not use every step.
Only part of this genome's gene assignments is listed here.

## Reactions
* S-Adenosyl-L-methionine => S-Adenosylmethioninamine. S-Adenosyl-L-methionine + H+ <=> S-Adenosylmethioninamine + CO2 (R00178, EC 4.1.1.50). Catalysed by S-adenosylmethionine decarboxylase: speD (H2674_15535), speD (H2674_23990).
* 5'-Methylthioadenosine => S-Methyl-5-thio-D-ribose 1-phosphate. 5'-Methylthioadenosine + Orthophosphate <=> Adenine + S-Methyl-5-thio-D-ribose 1-phosphate (R01402, EC 2.4.2.28). Catalysed by purine-nucleoside/S-methyl-5'-thioadenosine phosphorylase / adenosine deaminase: pgeF (H2674_11630).
* S-Methyl-5-thio-D-ribose 1-phosphate <=> S-Methyl-5-thio-D-ribulose 1-phosphate (R04420, EC 5.3.1.23). Catalysed by methylthioribose-1-phosphate isomerase: mtnA (H2674_26550).
* S-Methyl-5-thio-D-ribulose 1-phosphate => 2,3-Diketo-5-methylthiopentyl-1-phosphate. S-Methyl-5-thio-D-ribulose 1-phosphate <=> 2,3-Diketo-5-methylthiopentyl-1-phosphate + H2O (R07392, EC 4.2.1.109). Catalysed by methylthioribulose-1-phosphate dehydratase: mtnB (H2674_03445).
* L-Aspartate 4-semialdehyde <=> L-Homoserine. L-Homoserine + NAD+ <=> L-Aspartate 4-semialdehyde + NADH + H+ (R01773, EC 1.1.1.3). Catalysed by homoserine dehydrogenase: H2674_07805.
* L-Aspartate 4-semialdehyde <=> L-Homoserine. L-Homoserine + NADP+ <=> L-Aspartate 4-semialdehyde + NADPH + H+ (R01775, EC 1.1.1.3). Catalysed by homoserine dehydrogenase: H2674_07805.
* L-Homocysteine => L-Methionine. 5-Methyltetrahydrofolate + L-Homocysteine <=> Tetrahydrofolate + L-Methionine (R00946, EC 2.1.1.13). Catalysed by 5-methyltetrahydrofolate--homocysteine methyltransferase: metH (H2674_22325).
* L-Homocysteine => L-Methionine. 5-Methyltetrahydropteroyltri-L-glutamate + L-Homocysteine <=> Tetrahydropteroyltri-L-glutamate + L-Methionine (R04405, EC 2.1.1.14). Catalysed by 5-methyltetrahydropteroyltriglutamate--homocysteine methyltransferase: metE (H2674_24920).
* (2R)-3-Sulfolactate <=> 3-Sulfopyruvate. (2R)-3-Sulfolactate + NAD+ <=> 3-Sulfopyruvate + NADH + H+ (R07136, EC 1.1.1.37). Catalysed by malate dehydrogenase: mdh (H2674_13040).

Name of this pathway: Cysteine and methionine metabolism - Limnospira indica
KEGG pathway lix00270
Class: Metabolism > Amino acid metabolism
